Phosphatidylethanolamine biosynthesis in Methylobacterium soli

Class: Phospholipid metabolism. Proteins placed by automatic annotation (unreviewed entries).

Sub-pathway: phosphatidylethanolamine from CDP-diacylglycerol
Step 2 of 2: phosphatidylserine decarboxylase (EC 4.1.1.65). Genes: psd (F6X53_12660, A0A6L3SXY9)
  a 1,2-diacyl-sn-glycero-3-phospho-L-serine + H(+) = a 1,2-diacyl-sn-glycero-3-phosphoethanolamine + CO2 [RHEA:20828]
